L-threonine biosynthesis in Stieleria bergensis

Class: Amino-acid biosynthesis. Proteins placed by automatic annotation (unreviewed entries).

Sub-pathway: L-threonine from L-aspartate
Step 1 of 5: aspartate kinase (EC 2.7.2.4). Genes: lysC (SV7mr_13270, A0A517SRT7)
  L-aspartate + ATP = 4-phospho-L-aspartate + ADP [RHEA:23776]
Step 2 of 5: aspartate-semialdehyde dehydrogenase (EC 1.2.1.11). Genes: asd (SV7mr_08490, A0A517SQG7)
  L-aspartate 4-semialdehyde + phosphate + NADP(+) = 4-phospho-L-aspartate + NADPH + H(+) [RHEA:24284]
Step 3 of 5: homoserine dehydrogenase (EC 1.1.1.3). Genes: hom (SV7mr_15500, A0A517SSE0)
  L-homoserine + NADP(+) = L-aspartate 4-semialdehyde + NADPH + H(+) [RHEA:15761]
